# Cell cycle organisation > cell cycle control > cyclin-dependent regulation > cyclin activities > cyclin (CYCB)

Organism: Utricularia gibba
Source: MapMan bin assignment (PLAZA 5.0)

Genes assigned to this bin (6):
- unitig_27.g25130
- unitig_32.g11164
- unitig_37.g12779
- unitig_736.g22725
- unitig_21.g20681
- unitig_27.g25018

Identifier: 13.1.1.1.2
Parent bin: Cell cycle organisation > cell cycle control > cyclin-dependent regulation > cyclin activities
